# Riboflavin metabolism - Lacinutrix sp. Bg11-31
KEGG pathway laci00740
Organism: Lacinutrix sp. Bg11-31 (Prokaryotes > Bacteria > Bacteroidota > Lacinutrix)
Projected from a reference pathway through KEGG orthologs, so not all of it need apply to this organism.
Class: Metabolism > Metabolism of cofactors and vitamins

[Riboflavin biosynthesis, plants and bacteria, GTP => riboflavin/FMN/FAD (module M00125, partly present)]
1. GTP => 2,5-Diamino-6-(5-phospho-D-ribosylamino)pyrimidin-4(3H)-one. GTP + 4 H2O <=> Formate + 2,5-Diamino-6-(5-phospho-D-ribosylamino)pyrimidin-4(3H)-one + 2 Orthophosphate (R00425, EC 3.5.4.25). Catalysed by 3,4-dihydroxy 2-butanone 4-phosphate synthase / GTP cyclohydrolase II: ribB (CW733_03240).
2. 2,5-Diamino-6-(5-phospho-D-ribosylamino)pyrimidin-4(3H)-one => 5-Amino-6-(5'-phosphoribosylamino)uracil. 2,5-Diamino-6-(5-phospho-D-ribosylamino)pyrimidin-4(3H)-one + H2O <=> 5-Amino-6-(5'-phosphoribosylamino)uracil + Ammonia (R03459, EC 3.5.4.26). Catalysed by diaminohydroxyphosphoribosylaminopyrimidine deaminase / 5-amino-6-(5-phosphoribosylamino)uracil reductase: ribD (CW733_07215).
3. 5-Amino-6-(5'-phosphoribosylamino)uracil => 5-Amino-6-(5'-phospho-D-ribitylamino)uracil. 5-Amino-6-(5'-phospho-D-ribitylamino)uracil + NADP+ <=> 5-Amino-6-(5'-phosphoribosylamino)uracil + NADPH + H+ (R03458, EC 1.1.1.193). Catalysed by diaminohydroxyphosphoribosylaminopyrimidine deaminase / 5-amino-6-(5-phosphoribosylamino)uracil reductase: ribD.
4. 5-Amino-6-(5'-phospho-D-ribitylamino)uracil => 5-Amino-6-(1-D-ribitylamino)uracil. Reaction R07280. No gene is listed for this step.
5. New starting compound: D-Ribulose 5-phosphate => L-3,4-Dihydroxybutan-2-one 4-phosphate. D-Ribulose 5-phosphate <=> L-3,4-Dihydroxybutan-2-one 4-phosphate + Formate (R07281, EC 4.1.99.12). Catalysed by 3,4-dihydroxy 2-butanone 4-phosphate synthase / GTP cyclohydrolase II: ribB.
6. 5-Amino-6-(1-D-ribitylamino)uracil + L-3,4-Dihydroxybutan-2-one 4-phosphate => 6,7-Dimethyl-8-(D-ribityl)lumazine. 5-Amino-6-(1-D-ribitylamino)uracil + L-3,4-Dihydroxybutan-2-one 4-phosphate <=> 6,7-Dimethyl-8-(D-ribityl)lumazine + 2 H2O + Orthophosphate (R04457, EC 2.5.1.78). Catalysed by 6,7-dimethyl-8-ribityllumazine synthase: CW733_01465.
7. 6,7-Dimethyl-8-(D-ribityl)lumazine => Riboflavin. 2 6,7-Dimethyl-8-(D-ribityl)lumazine <=> Riboflavin + 5-Amino-6-(1-D-ribitylamino)uracil (R00066, EC 2.5.1.9). Catalysed by riboflavin synthase: CW733_13135.
8. Riboflavin => FMN. ATP + Riboflavin <=> ADP + FMN (R00549, EC 2.7.1.26). Catalysed by riboflavin kinase / FMN adenylyltransferase: CW733_11325.
9. FMN => FAD. ATP + FMN <=> Diphosphate + FAD (R00161, EC 2.7.7.2). Catalysed by riboflavin kinase / FMN adenylyltransferase: CW733_11325.

[Compounds on the reference map, across all species]
FAD; GTP; FMN; D-Ribulose 5-phosphate; Dimethylallyl diphosphate; Riboflavin; Ribitol; Reduced riboflavin; 5-Amino-6-(5'-phosphoribosylamino)uracil; 2,5-Diamino-6-(5-phospho-D-ribosylamino)pyrimidin-4(3H)-one; FADH2; Prenol; Lumichrome; Reduced FMN; Dimethylbenzimidazole; 6,7-Dimethyl-8-(D-ribityl)lumazine; 5-Amino-6-(5'-phospho-D-ribitylamino)uracil; 5-Amino-6-(1-D-ribitylamino)uracil; 7-Hydroxy-6-methyl-8-ribityllumazine; L-3,4-Dihydroxybutan-2-one 4-phosphate; 2-Amino-5-formylamino-6-(5-phospho-D-ribosylamino)pyrimidin-4(3H)-one; 2,5-Diamino-6-(5-phospho-D-ribitylamino)pyrimidin-4(3H)-one; Dimethylallyl phosphate; Prenylated FMNH2

[Related pathways]
  Pentose phosphate pathway; Pentose and glucuronate interconversions; Purine metabolism; Porphyrin metabolism; Terpenoid backbone biosynthesis
